AGORA2 Catenibacterium mitsuokai ERR1022284: Aminosugar metabolism
Organism: Catenibacterium mitsuokai ERR1022284
17 reactions and 49 genes.

reaction | equation | compartment | EC | gene rule | PMID
N-Acetylglucosamine-6-Phosphate Deacetylase | N-acetyl-D-glucosamine 6-phosphate(2-) + H2O => Acetate + D-Glucosamine 6-phosphate | cytosol | 3.5.1.25 | ERR1022284.contigs.RAST.CDS.477 | -
Glucosamine-6-Phosphate Deaminase | D-Glucosamine 6-phosphate + H2O => D-Fructose 6-phosphate + Ammonium | cytosol | 3.5.99.6 | ERR1022284.contigs.RAST.CDS.175 or ERR1022284.contigs.RAST.CDS.429 or ERR1022284.contigs.RAST.CDS.5427 or ERR1022284.contigs.RAST.CDS.4338 or ERR1022284.contigs.RAST.CDS.4420 | -
Glutamine-Fructose-6-Phosphate Transaminase | D-Fructose 6-phosphate + L-glutamine => D-Glucosamine 6-phosphate + L-glutamate | cytosol | 2.6.1.16 | ERR1022284.contigs.RAST.CDS.3544 or ERR1022284.contigs.RAST.CDS.416 or ERR1022284.contigs.RAST.CDS.3869 | -
Hexosaminidase | N,N-diacetylchitobiose + H2O <=> 2 N-acetyl-D-glucosamine | cytosol | 3.2.1.52 | ERR1022284.contigs.RAST.CDS.5392 or ERR1022284.contigs.RAST.CDS.2865 or ERR1022284.contigs.RAST.CDS.3050 or ERR1022284.contigs.RAST.CDS.3368 or ERR1022284.contigs.RAST.CDS.1961 or ERR1022284.contigs.RAST.CDS.1605 or ERR1022284.contigs.RAST.CDS.1643 or ERR1022284.contigs.RAST.CDS.1425 or ERR1022284.contigs.RAST.CDS.2165 or ERR1022284.contigs.RAST.CDS.2197 or ERR1022284.contigs.RAST.CDS.2198 or ERR1022284.contigs.RAST.CDS.3051 or ERR1022284.contigs.RAST.CDS.4577 | -
N-Acetylglucosamine 2-Epimerase | N-acetyl-D-glucosamine <=> N-acetyl-D-mannosamine | cytosol | 5.1.3.8 | ERR1022284.contigs.RAST.CDS.3375 or ERR1022284.contigs.RAST.CDS.6251 or ERR1022284.contigs.RAST.CDS.6264 or ERR1022284.contigs.RAST.CDS.3085 | -
N-acetylneuraminate synthase | N-acetyl-D-mannosamine + H2O + Phosphoenolpyruvate => N-acetylneuraminate + phosphate | cytosol | 2.5.1.56, 4.1.3.19 | ERR1022284.contigs.RAST.CDS.5198 or ERR1022284.contigs.RAST.CDS.5042 | -
N-Acetylneuraminate lyase | N-acetylneuraminate => N-acetyl-D-mannosamine + Pyruvate | cytosol | 4.1.3.3 | ERR1022284.contigs.RAST.CDS.5289 | -
N-Acetyl-D-Mannosamine Kinase | N-acetyl-D-mannosamine + ATP => N-acetyl-D-mannosamine 6-phosphate(2-) + ADP + H+ | cytosol | 2.7.1.60 | ERR1022284.contigs.RAST.CDS.4860 | -
UDP-N-acetyl-D-glucosamine 2-epimerase (Hydrolysis) | H2O + UDP-N-acetyl-alpha-D-glucosamine(2-) <=> N-acetyl-D-mannosamine + H+ + UDP | cytosol | 3.2.1.183, 5.1.3.14, 5.1.3.7 | ERR1022284.contigs.RAST.CDS.5325 or ERR1022284.contigs.RAST.CDS.5089 | -
CMP Sialic Acid Synthase | N-acetylneuraminate + CTP => CMP-N-acetyl-beta-neuraminate(2-) + Diphosphate | cytosol | 2.7.7.43 | ERR1022284.contigs.RAST.CDS.5193 or ERR1022284.contigs.RAST.CDS.5194 or ERR1022284.contigs.RAST.CDS.5043 | -
UDP-N-Acetylglucosamine Diphosphorylase | N-Acetyl-D-glucosamine 1-phosphate + H+ + UTP => Diphosphate + UDP-N-acetyl-alpha-D-glucosamine(2-) | cytosol | 2.7.7.23 | ERR1022284.contigs.RAST.CDS.825 and ERR1022284.contigs.RAST.CDS.825 | -
UDP-N-acetylglucosamine 2-epimerase | UDP-N-acetyl-alpha-D-glucosamine(2-) <=> UDP-N-acetyl-D-mannosamine | cytosol | 5.1.3.14 | ERR1022284.contigs.RAST.CDS.5325 or ERR1022284.contigs.RAST.CDS.5089 | -
beta-1,4-N-acetylmannosaminyltransferase | UDP-N-acetyl-D-mannosamine + Undecaprenyl diphospho N-acetyl-glucosamine <=> N-Acetyl-beta-D-mannosaminyl-1,4-N-acetyl-D- glucosaminyldiphosphoundecaprenol + H+ + UDP | cytosol | 2.4.1.187 | - | -
UDP-N-Acetylglucosamine 4-Epimerase | UDP-N-acetyl-alpha-D-glucosamine(2-) <=> UDP-N-acetyl-D-galactosamine(2-) | cytosol | 5.1.3.7 | ERR1022284.contigs.RAST.CDS.5329 or ERR1022284.contigs.RAST.CDS.258 or ERR1022284.contigs.RAST.CDS.5225 or ERR1022284.contigs.RAST.CDS.5344 or ERR1022284.contigs.RAST.CDS.4870 | -
UDP-N-acetylglucosamine acyltransferase | (R)-3-Hydroxytetradecanoyl-[acyl-carrier protein] + UDP-N-acetyl-alpha-D-glucosamine(2-) <=> acyl carrier protein + UDP-3-O-(3-hydroxytetradecanoyl)-N-acetylglucosamine | cytosol | 2.3.1.129 | ERR1022284.contigs.RAST.CDS.3400 or ERR1022284.contigs.RAST.CDS.5817 | -
UDP-N-acetylglucosamine 1-carboxyvinyltransferase (EC 2.5.1.7) | Phosphoenolpyruvate + UDP-N-acetyl-alpha-D-glucosamine(2-) <=> phosphate + UDP-N-acetyl-3-O-(1-carboxyvinyl)-D-glucosamine | cytosol | 2.5.1.7 | ERR1022284.contigs.RAST.CDS.2914 or ERR1022284.contigs.RAST.CDS.5404 | -
UDPgalactopyranose mutase | UDP-D-galactose(2-) => UDP-D-galacto-1,4-furanose | cytosol | 5.4.99.9 | ERR1022284.contigs.RAST.CDS.1364 or ERR1022284.contigs.RAST.CDS.2263 or ERR1022284.contigs.RAST.CDS.2256 or ERR1022284.contigs.RAST.CDS.5312 | -